# Calb2
Organism: Rattus norvegicus (translated from human by orthology)
Modification: phosphorylation
Evidence: text mining, prediction, high-throughput screens or automatic expansion of pathway diagrams; not curated as such by hand; the effect may be indirect
Protein name: Calretinin

Proteins and sites reported downstream:
- Akt1: Ser473 [Sparser; PMID 19234595]
- Rps6kb1: Thr389 [Sparser; PMID 27345368]; Thr412 [Sparser; PMID 27345368]
- Stat3: Tyr705 [Sparser; PMID 32308756]; Ser727 [Sparser; PMID 32308756]